Organism: Quercus lobata
Source: MapMan bin assignment (PLAZA 5.0)

Biosynthesis (42):
- QL11p029125
- FAB1B (phosphatidylinositol-4-phosphate 5-kinase family protein)
- LOC115963238 (inositol polyphosphate multikinase beta-like)
- QL02p059182
- LOC115969264 (CDP-diacylglycerol--inositol 3-phosphatidyltransferase 1-like)
- LOC115986546 (phosphatidylinositol 4-kinase gamma 4-like)
- LOC115960158 (phosphatidylinositol 4-kinase gamma-like protein)
- VPS34 (vacuolar protein sorting 34)
- LOC115981589 (ARM repeat superfamily protein)
- LOC115972397 (inositol-tetrakisphosphate 1-kinase 1-like)
- LOC115962243 (inositol-tetrakisphosphate 1-kinase 1-like)
- QL04p016478
- LOC115960446 (inositol-tetrakisphosphate 1-kinase 1-like)
- LOC115965897 (inositol polyphosphate multikinase beta-like)
- QL02p088128
- QL02p009285
- LOC115968585 (Phosphatidylinositol 3- and 4-kinase family protein)
- LOC115963532 (inositol 1,3,4-trisphosphate 5/6-kinase 4-like)
- LOC115994814 (inositol-3-phosphate synthase)
- LOC115953681 (phosphatidylinositol 4-phosphate 5-kinase 4-like)
- QL06p028827
- QL11p003280
- QL12p040634
- LOC115976231 (phosphatidylinositol 4-kinase gamma 5-like)
- LOC115968401 (Phosphatidylinositol-4-phosphate 5-kinase family protein)
- PIP5K9 (phosphatidyl inositol monophosphate 5 kinase)
- LOC115982118 (Phospholipid/glycerol acyltransferase family protein)
- QL07p042226
- LOC115959722 (phosphatidylinositol 4-phosphate 5-kinase 1-like)
- LOC115975275 (phosphatidylinositol 4-kinase gamma 4-like)
- LOC115963683 (phosphatidylinositol 4-kinase gamma 7-like)
- QL07p013731
- FAB1C (FORMS APLOID AND BINUCLEATE CELLS 1C)
- QL11p043005
- QL02p009392
- LOC115960390 (inositol-tetrakisphosphate 1-kinase 1-like)
- FAB1D (FORMS APLOID AND BINUCLEATE CELLS 1A)
- QL07p047090
- LOC115963627 (phosphatidylinositol 4-phosphate 5-kinase 2-like)
- LOC115983951 (phosphatidylinositol 4-phosphate 5-kinase 6-like)
- LOC115978831 (putative 1-phosphatidylinositol-3-phosphate 5-kinase FAB1C)
- LOC115963529 (inositol 1,3,4-trisphosphate 5/6-kinase 4-like)

Degradation (32):
5PTASE11 5PTASE13 IMPL1 IP5PII LOC115955649 LOC115958480 LOC115971917 LOC115975503 LOC115978342 LOC115983944 LOC115988702 LOC115989397 LOC115989630 LOC115989648 LOC115995316 PEN2 PTEN1 QL01p051953 QL01p051964 QL02p079289 QL03p039098 QL06p050015 QL06p052840 QL06p053730 QL07p035143
QL07p035146 QL07p046807 QL07p047012 QL10p043423 QL10p057561 QL11p002968 VTC4

MapMan bin: Multi-process regulation > phosphatidylinositol and inositol phosphate system
Identifier: 27.5
Parent bin: Multi-process regulation
Child terms with annotated genes: Multi-process regulation > phosphatidylinositol and inositol phosphate system > biosynthesis (42); Multi-process regulation > phosphatidylinositol and inositol phosphate system > degradation (32)
